Organism: Phaseolus vulgaris
Source: PlantRegMap (part 1 of 2)
Method: promoter scan with the factor's binding motif, no further support

Genes with the motif in their promoter (1970):
Phvul.001G001500, Phvul.001G002500, Phvul.001G004700, Phvul.001G006300, Phvul.001G007200, Phvul.001G007500, Phvul.001G008100, Phvul.001G008700, Phvul.001G009200, Phvul.001G009900, Phvul.001G010200, Phvul.001G010300, Phvul.001G012500, Phvul.001G013300, Phvul.001G013500, Phvul.001G013700, Phvul.001G015200, Phvul.001G015500, Phvul.001G016000, Phvul.001G016900, Phvul.001G018100, Phvul.001G019300, Phvul.001G019800, Phvul.001G020100, Phvul.001G020300,
Phvul.001G020400, Phvul.001G024000, Phvul.001G024200, Phvul.001G025400, Phvul.001G026200, Phvul.001G031800, Phvul.001G032300, Phvul.001G033200, Phvul.001G033600, Phvul.001G034100, Phvul.001G034200, Phvul.001G034300, Phvul.001G034600, Phvul.001G034900, Phvul.001G035300, Phvul.001G037100, Phvul.001G037400, Phvul.001G038800, Phvul.001G038900, Phvul.001G043500, Phvul.001G044500, Phvul.001G047200, Phvul.001G047300, Phvul.001G047600, Phvul.001G050200,
Phvul.001G051800, Phvul.001G054100, Phvul.001G056200, Phvul.001G058900, Phvul.001G059900, Phvul.001G061600, Phvul.001G062800, Phvul.001G064000, Phvul.001G064100, Phvul.001G064900, Phvul.001G065400, Phvul.001G067400, Phvul.001G069200, Phvul.001G070600, Phvul.001G071100, Phvul.001G071200, Phvul.001G073300, Phvul.001G074300, Phvul.001G077300, Phvul.001G079800, Phvul.001G081900, Phvul.001G085000, Phvul.001G085100, Phvul.001G086200, Phvul.001G087000,
Phvul.001G087600, Phvul.001G087900, Phvul.001G089300, Phvul.001G093500, Phvul.001G094000, Phvul.001G096500, Phvul.001G098500, Phvul.001G100700, Phvul.001G101300, Phvul.001G101600, Phvul.001G102400, Phvul.001G104500, Phvul.001G104900, Phvul.001G106700, Phvul.001G109200, Phvul.001G112200, Phvul.001G112500, Phvul.001G118300, Phvul.001G118700, Phvul.001G118800, Phvul.001G123600, Phvul.001G126500, Phvul.001G130100, Phvul.001G132900, Phvul.001G133500,
Phvul.001G134800, Phvul.001G135200, Phvul.001G135300, Phvul.001G136200, Phvul.001G136600, Phvul.001G137400, Phvul.001G138500, Phvul.001G140900, Phvul.001G142000, Phvul.001G142400, Phvul.001G144900, Phvul.001G145500, Phvul.001G146200, Phvul.001G147400, Phvul.001G148900, Phvul.001G149100, Phvul.001G151900, Phvul.001G154400, Phvul.001G156000, Phvul.001G158300, Phvul.001G159400, Phvul.001G160900, Phvul.001G162900, Phvul.001G164300, Phvul.001G166500,
Phvul.001G166900, Phvul.001G167700, Phvul.001G167900, Phvul.001G169300, Phvul.001G170400, Phvul.001G171600, Phvul.001G175100, Phvul.001G176000, Phvul.001G176500, Phvul.001G176700, Phvul.001G177600, Phvul.001G177700, Phvul.001G180300, Phvul.001G184300, Phvul.001G184400, Phvul.001G185100, Phvul.001G186000, Phvul.001G187000, Phvul.001G187200, Phvul.001G190300, Phvul.001G193700, Phvul.001G194700, Phvul.001G194800, Phvul.001G196300, Phvul.001G198100,
Phvul.001G198300, Phvul.001G198800, Phvul.001G199600, Phvul.001G200200, Phvul.001G200700, Phvul.001G209500, Phvul.001G210000, Phvul.001G210800, Phvul.001G212100, Phvul.001G212200, Phvul.001G214000, Phvul.001G215300, Phvul.001G217800, Phvul.001G218200, Phvul.001G218700, Phvul.001G219000, Phvul.001G220200, Phvul.001G221000, Phvul.001G225200, Phvul.001G226400, Phvul.001G229200, Phvul.001G230500, Phvul.001G230700, Phvul.001G231500, Phvul.001G232700,
Phvul.001G233300, Phvul.001G234200, Phvul.001G234600, Phvul.001G239300, Phvul.001G242300, Phvul.001G245100, Phvul.001G245300, Phvul.001G248500, Phvul.001G248700, Phvul.001G251600, Phvul.001G253800, Phvul.001G254500, Phvul.001G254700, Phvul.001G259200, Phvul.001G259600, Phvul.001G263100, Phvul.001G263300, Phvul.001G265000, Phvul.001G266700, Phvul.001G267200, Phvul.001G269200, Phvul.002G000100, Phvul.002G008400, Phvul.002G011300, Phvul.002G011700,
Phvul.002G012700, Phvul.002G013100, Phvul.002G015200, Phvul.002G016100, Phvul.002G016500, Phvul.002G016800, Phvul.002G019500, Phvul.002G019900, Phvul.002G023700, Phvul.002G026600, Phvul.002G027200, Phvul.002G027500, Phvul.002G029000, Phvul.002G031400, Phvul.002G032700, Phvul.002G034700, Phvul.002G035900, Phvul.002G036000, Phvul.002G036200, Phvul.002G036400, Phvul.002G036900, Phvul.002G038700, Phvul.002G038800, Phvul.002G038900, Phvul.002G039000,
Phvul.002G039300, Phvul.002G040600, Phvul.002G042700, Phvul.002G042900, Phvul.002G046800, Phvul.002G047200, Phvul.002G047900, Phvul.002G048200, Phvul.002G048300, Phvul.002G051000, Phvul.002G051900, Phvul.002G053500, Phvul.002G055000, Phvul.002G055400, Phvul.002G056600, Phvul.002G057800, Phvul.002G059000, Phvul.002G059100, Phvul.002G059300, Phvul.002G062800, Phvul.002G063000, Phvul.002G066900, Phvul.002G069800, Phvul.002G071800, Phvul.002G072900,
Phvul.002G073500, Phvul.002G074100, Phvul.002G074600, Phvul.002G075100, Phvul.002G075700, Phvul.002G076100, Phvul.002G077500, Phvul.002G078600, Phvul.002G082800, Phvul.002G085200, Phvul.002G085700, Phvul.002G086800, Phvul.002G087900, Phvul.002G088900, Phvul.002G089400, Phvul.002G090000, Phvul.002G092400, Phvul.002G094000, Phvul.002G094200, Phvul.002G095300, Phvul.002G097000, Phvul.002G098500, Phvul.002G099000, Phvul.002G099400, Phvul.002G100400,
Phvul.002G100800, Phvul.002G101700, Phvul.002G102500, Phvul.002G102700, Phvul.002G103700, Phvul.002G103800, Phvul.002G108100, Phvul.002G110200, Phvul.002G111200, Phvul.002G112800, Phvul.002G116500, Phvul.002G119400, Phvul.002G120100, Phvul.002G124000, Phvul.002G126300, Phvul.002G126500, Phvul.002G126700, Phvul.002G129800, Phvul.002G130400, Phvul.002G130700, Phvul.002G132100, Phvul.002G132700, Phvul.002G133800, Phvul.002G134600, Phvul.002G140900,
Phvul.002G143900, Phvul.002G144100, Phvul.002G145600, Phvul.002G146100, Phvul.002G147400, Phvul.002G149500, Phvul.002G153500, Phvul.002G154000, Phvul.002G155400, Phvul.002G162500, Phvul.002G163500, Phvul.002G164500, Phvul.002G165900, Phvul.002G167600, Phvul.002G167800, Phvul.002G169800, Phvul.002G172600, Phvul.002G176600, Phvul.002G178400, Phvul.002G180700, Phvul.002G181900, Phvul.002G182500, Phvul.002G183100, Phvul.002G184000, Phvul.002G184300,
Phvul.002G185500, Phvul.002G185800, Phvul.002G186100, Phvul.002G186200, Phvul.002G187000, Phvul.002G191200, Phvul.002G192900, Phvul.002G198100, Phvul.002G200900, Phvul.002G203900, Phvul.002G205500, Phvul.002G206500, Phvul.002G207200, Phvul.002G208300, Phvul.002G208400, Phvul.002G209600, Phvul.002G211800, Phvul.002G213200, Phvul.002G214800, Phvul.002G217200, Phvul.002G218700, Phvul.002G218800, Phvul.002G225100, Phvul.002G228100, Phvul.002G238300,
Phvul.002G240100, Phvul.002G241400, Phvul.002G242800, Phvul.002G246200, Phvul.002G247700, Phvul.002G251100, Phvul.002G251400, Phvul.002G252700, Phvul.002G253200, Phvul.002G254900, Phvul.002G256900, Phvul.002G258000, Phvul.002G258600, Phvul.002G260000, Phvul.002G260400, Phvul.002G263000, Phvul.002G263100, Phvul.002G263200, Phvul.002G265300, Phvul.002G265400, Phvul.002G265900, Phvul.002G268300, Phvul.002G268600, Phvul.002G269700, Phvul.002G270000,
Phvul.002G270600, Phvul.002G271800, Phvul.002G272000, Phvul.002G274500, Phvul.002G275200, Phvul.002G275300, Phvul.002G276100, Phvul.002G277000, Phvul.002G281100, Phvul.002G281600, Phvul.002G282600, Phvul.002G284000, Phvul.002G285800, Phvul.002G286400, Phvul.002G286600, Phvul.002G287100, Phvul.002G287200, Phvul.002G289600, Phvul.002G290100, Phvul.002G291500, Phvul.002G293200, Phvul.002G293400, Phvul.002G293800, Phvul.002G297700, Phvul.002G298900,
Phvul.002G299100, Phvul.002G299200, Phvul.002G300800, Phvul.002G302600, Phvul.002G304700, Phvul.002G306800, Phvul.002G308800, Phvul.002G309500, Phvul.002G309900, Phvul.002G310200, Phvul.002G312300, Phvul.002G313300, Phvul.002G318400, Phvul.002G318700, Phvul.002G320000, Phvul.002G320600, Phvul.002G321400, Phvul.002G323900, Phvul.002G326900, Phvul.002G328800, Phvul.002G329200, Phvul.002G330200, Phvul.002G330600, Phvul.002G331800, Phvul.002G333400,
Phvul.003G000100, Phvul.003G001100, Phvul.003G001400, Phvul.003G001700, Phvul.003G001800, Phvul.003G003800, Phvul.003G004900, Phvul.003G005000, Phvul.003G006400, Phvul.003G008800, Phvul.003G009400, Phvul.003G011100, Phvul.003G013100, Phvul.003G014700, Phvul.003G015700, Phvul.003G016500, Phvul.003G016600, Phvul.003G017800, Phvul.003G019200, Phvul.003G020800, Phvul.003G021600, Phvul.003G023400, Phvul.003G024700, Phvul.003G025100, Phvul.003G025600,
Phvul.003G026700, Phvul.003G028300, Phvul.003G029400, Phvul.003G029900, Phvul.003G036000, Phvul.003G036500, Phvul.003G036700, Phvul.003G037700, Phvul.003G037900, Phvul.003G038300, Phvul.003G040600, Phvul.003G040800, Phvul.003G044900, Phvul.003G046700, Phvul.003G047200, Phvul.003G047900, Phvul.003G050100, Phvul.003G051500, Phvul.003G055300, Phvul.003G055700, Phvul.003G056700, Phvul.003G060100, Phvul.003G063800, Phvul.003G064500, Phvul.003G064700,
Phvul.003G065700, Phvul.003G070300, Phvul.003G072700, Phvul.003G072900, Phvul.003G073000, Phvul.003G073100, Phvul.003G073800, Phvul.003G077300, Phvul.003G077500, Phvul.003G079000, Phvul.003G080500, Phvul.003G081900, Phvul.003G083600, Phvul.003G084800, Phvul.003G086400, Phvul.003G086600, Phvul.003G087200, Phvul.003G087600, Phvul.003G088100, Phvul.003G088800, Phvul.003G088900, Phvul.003G092100, Phvul.003G093800, Phvul.003G095000, Phvul.003G095600,
Phvul.003G096700, Phvul.003G097800, Phvul.003G097900, Phvul.003G099300, Phvul.003G102600, Phvul.003G105400, Phvul.003G107200, Phvul.003G108700, Phvul.003G111400, Phvul.003G112000, Phvul.003G113300, Phvul.003G113500, Phvul.003G115800, Phvul.003G116000, Phvul.003G116800, Phvul.003G117800, Phvul.003G117900, Phvul.003G119600, Phvul.003G120400, Phvul.003G121200, Phvul.003G121900, Phvul.003G122800, Phvul.003G123000, Phvul.003G124800, Phvul.003G127800,
Phvul.003G128600, Phvul.003G129700, Phvul.003G130900, Phvul.003G131500, Phvul.003G132500, Phvul.003G133100, Phvul.003G133700, Phvul.003G135300, Phvul.003G137200, Phvul.003G138300, Phvul.003G139500, Phvul.003G140500, Phvul.003G140700, Phvul.003G142700, Phvul.003G143400, Phvul.003G145000, Phvul.003G147000, Phvul.003G147600, Phvul.003G147700, Phvul.003G147800, Phvul.003G152100, Phvul.003G154200, Phvul.003G155300, Phvul.003G157000, Phvul.003G157900,
Phvul.003G158700, Phvul.003G160300, Phvul.003G160600, Phvul.003G163000, Phvul.003G164800, Phvul.003G165400, Phvul.003G167600, Phvul.003G167700, Phvul.003G167800, Phvul.003G170000, Phvul.003G170900, Phvul.003G173000, Phvul.003G174100, Phvul.003G175200, Phvul.003G176500, Phvul.003G177600, Phvul.003G178200, Phvul.003G178900, Phvul.003G183300, Phvul.003G188700, Phvul.003G189600, Phvul.003G192400, Phvul.003G193200, Phvul.003G193300, Phvul.003G194300,
Phvul.003G198100, Phvul.003G198800, Phvul.003G199400, Phvul.003G199500, Phvul.003G199900, Phvul.003G201700, Phvul.003G202400, Phvul.003G207400, Phvul.003G207500, Phvul.003G207800, Phvul.003G212300, Phvul.003G212700, Phvul.003G214400, Phvul.003G216700, Phvul.003G219400, Phvul.003G222600, Phvul.003G222900, Phvul.003G223300, Phvul.003G227100, Phvul.003G229400, Phvul.003G230300, Phvul.003G231300, Phvul.003G234200, Phvul.003G234300, Phvul.003G234700,
Phvul.003G234800, Phvul.003G234900, Phvul.003G235000, Phvul.003G236100, Phvul.003G236300, Phvul.003G238200, Phvul.003G240000, Phvul.003G241800, Phvul.003G241900, Phvul.003G242200, Phvul.003G242900, Phvul.003G248100, Phvul.003G248500, Phvul.003G250000, Phvul.003G251200, Phvul.003G251400, Phvul.003G251600, Phvul.003G252200, Phvul.003G253500, Phvul.003G253600, Phvul.003G254400, Phvul.003G254600, Phvul.003G254700, Phvul.003G254800, Phvul.003G257700,
Phvul.003G258900, Phvul.003G259000, Phvul.003G264000, Phvul.003G264800, Phvul.003G265600, Phvul.003G265800, Phvul.003G266100, Phvul.003G266300, Phvul.003G269100, Phvul.003G270800, Phvul.003G271100, Phvul.003G272700, Phvul.003G273500, Phvul.003G274300, Phvul.003G276300, Phvul.003G277400, Phvul.003G277800, Phvul.003G279600, Phvul.003G280900, Phvul.003G282100, Phvul.003G282200, Phvul.003G283900, Phvul.003G285000, Phvul.003G290800, Phvul.003G291200,
Phvul.003G292500, Phvul.003G294400, Phvul.003G294900, Phvul.003G295300, Phvul.003G295800, Phvul.003G296000, Phvul.004G001300, Phvul.004G001400, Phvul.004G002900, Phvul.004G003100, Phvul.004G003200, Phvul.004G004300, Phvul.004G006300, Phvul.004G011700, Phvul.004G012400, Phvul.004G018100, Phvul.004G019500, Phvul.004G019600, Phvul.004G022200, Phvul.004G023000, Phvul.004G023100, Phvul.004G025300, Phvul.004G025800, Phvul.004G025900, Phvul.004G028600,
Phvul.004G029400, Phvul.004G029500, Phvul.004G030000, Phvul.004G034400, Phvul.004G036000, Phvul.004G038200, Phvul.004G038300, Phvul.004G039700, Phvul.004G039800, Phvul.004G039900, Phvul.004G040100, Phvul.004G040300, Phvul.004G040900, Phvul.004G042000, Phvul.004G043100, Phvul.004G045300, Phvul.004G045700, Phvul.004G046100, Phvul.004G049200, Phvul.004G050300, Phvul.004G050500, Phvul.004G052800, Phvul.004G052900, Phvul.004G053300, Phvul.004G053700,
Phvul.004G056000, Phvul.004G060200, Phvul.004G060700, Phvul.004G061700, Phvul.004G063300, Phvul.004G064000, Phvul.004G064100, Phvul.004G064600, Phvul.004G064900, Phvul.004G070100, Phvul.004G071000, Phvul.004G072500, Phvul.004G072700, Phvul.004G073900, Phvul.004G078300, Phvul.004G079100, Phvul.004G079300, Phvul.004G082200, Phvul.004G083500, Phvul.004G084500, Phvul.004G084700, Phvul.004G085300, Phvul.004G085700, Phvul.004G086700, Phvul.004G096400,
Phvul.004G096600, Phvul.004G097000, Phvul.004G098200, Phvul.004G098500, Phvul.004G099200, Phvul.004G101400, Phvul.004G102200, Phvul.004G102600, Phvul.004G103000, Phvul.004G103700, Phvul.004G105200, Phvul.004G106200, Phvul.004G107000, Phvul.004G108400, Phvul.004G109200, Phvul.004G110100, Phvul.004G111700, Phvul.004G112200, Phvul.004G113300, Phvul.004G115200, Phvul.004G115500, Phvul.004G116200, Phvul.004G117200, Phvul.004G118200, Phvul.004G119600,
Phvul.004G120100, Phvul.004G121200, Phvul.004G124400, Phvul.004G124800, Phvul.004G128700, Phvul.004G128800, Phvul.004G129700, Phvul.004G129800, Phvul.004G129900, Phvul.004G130000, Phvul.004G130600, Phvul.004G131300, Phvul.004G133900, Phvul.004G135100, Phvul.004G136700, Phvul.004G136900, Phvul.004G138800, Phvul.004G139700, Phvul.004G139800, Phvul.004G139900, Phvul.004G140100, Phvul.004G140300, Phvul.004G140800, Phvul.004G141300, Phvul.004G142200,
Phvul.004G142400, Phvul.004G142700, Phvul.004G143500, Phvul.004G146000, Phvul.004G146100, Phvul.004G147900, Phvul.004G148000, Phvul.004G149200, Phvul.004G151400, Phvul.004G151900, Phvul.004G153000, Phvul.004G153200, Phvul.004G157900, Phvul.004G158800, Phvul.004G160500, Phvul.004G160800, Phvul.004G161700, Phvul.004G162800, Phvul.004G163300, Phvul.004G166500, Phvul.004G170100, Phvul.004G170900, Phvul.004G171200, Phvul.004G176700, Phvul.004G177000,
Phvul.004G177900, Phvul.005G001600, Phvul.005G002500, Phvul.005G007900, Phvul.005G010700, Phvul.005G012200, Phvul.005G012300, Phvul.005G012800, Phvul.005G013400, Phvul.005G016200, Phvul.005G016500, Phvul.005G018800, Phvul.005G019400, Phvul.005G023800, Phvul.005G024300, Phvul.005G025800, Phvul.005G026000, Phvul.005G026100, Phvul.005G026500, Phvul.005G028100, Phvul.005G031500, Phvul.005G033000, Phvul.005G033700, Phvul.005G034800, Phvul.005G035400,
Phvul.005G035500, Phvul.005G036400, Phvul.005G037500, Phvul.005G038500, Phvul.005G038600, Phvul.005G039300, Phvul.005G040000, Phvul.005G042000, Phvul.005G048300, Phvul.005G052300, Phvul.005G052600, Phvul.005G053600, Phvul.005G054200, Phvul.005G054500, Phvul.005G055600, Phvul.005G057000, Phvul.005G059700, Phvul.005G062000, Phvul.005G062900, Phvul.005G064100, Phvul.005G064700, Phvul.005G066300, Phvul.005G067400, Phvul.005G070400, Phvul.005G071600,
Phvul.005G077500, Phvul.005G078400, Phvul.005G078900, Phvul.005G079700, Phvul.005G079800, Phvul.005G079900, Phvul.005G080000, Phvul.005G080700, Phvul.005G082700, Phvul.005G082900, Phvul.005G083300, Phvul.005G083400, Phvul.005G084000, Phvul.005G084700, Phvul.005G086000, Phvul.005G086200, Phvul.005G086300, Phvul.005G088400, Phvul.005G089200, Phvul.005G092500, Phvul.005G095800, Phvul.005G096300, Phvul.005G096700, Phvul.005G097200, Phvul.005G098000,
Phvul.005G099300, Phvul.005G099900, Phvul.005G100000, Phvul.005G102000, Phvul.005G103600, Phvul.005G105400, Phvul.005G110000, Phvul.005G111500, Phvul.005G116500, Phvul.005G116800, Phvul.005G119500, Phvul.005G120200, Phvul.005G120800, Phvul.005G123300, Phvul.005G125000, Phvul.005G126600, Phvul.005G126800, Phvul.005G127400, Phvul.005G131900, Phvul.005G132700, Phvul.005G137100, Phvul.005G140700, Phvul.005G143000, Phvul.005G143100, Phvul.005G145100,
Phvul.005G148200, Phvul.005G148600, Phvul.005G152900, Phvul.005G154400, Phvul.005G154600, Phvul.005G155900, Phvul.005G156500, Phvul.005G157800, Phvul.005G164600, Phvul.005G166600, Phvul.005G166800, Phvul.005G169900, Phvul.005G170900, Phvul.005G171000, Phvul.005G175000, Phvul.005G175900, Phvul.005G176300, Phvul.005G176900, Phvul.005G178900, Phvul.005G181500, Phvul.005G182100, Phvul.005G182900, Phvul.005G183400, Phvul.005G184100, Phvul.005G184300,
Phvul.005G184900, Phvul.005G185000, Phvul.005G186100, Phvul.006G001600, Phvul.006G002600, Phvul.006G004100, Phvul.006G005100, Phvul.006G005800, Phvul.006G007100, Phvul.006G007300, Phvul.006G008500, Phvul.006G009200, Phvul.006G011800, Phvul.006G012500, Phvul.006G014300, Phvul.006G016200, Phvul.006G016300, Phvul.006G017300, Phvul.006G018400, Phvul.006G021700, Phvul.006G023100, Phvul.006G023900, Phvul.006G024500, Phvul.006G026200, Phvul.006G026400,
Phvul.006G027300, Phvul.006G029700, Phvul.006G029800, Phvul.006G031100, Phvul.006G031200, Phvul.006G031700, Phvul.006G034900, Phvul.006G037200, Phvul.006G041000, Phvul.006G043800, Phvul.006G043900, Phvul.006G045000, Phvul.006G045300, Phvul.006G047200, Phvul.006G047400, Phvul.006G048600, Phvul.006G052300, Phvul.006G055700, Phvul.006G057400, Phvul.006G057900, Phvul.006G058100, Phvul.006G058800, Phvul.006G060400, Phvul.006G062800, Phvul.006G063600,
Phvul.006G064000, Phvul.006G068400, Phvul.006G069000, Phvul.006G070200, Phvul.006G073300, Phvul.006G074200, Phvul.006G074500, Phvul.006G074600, Phvul.006G074700, Phvul.006G077100, Phvul.006G079700, Phvul.006G080100, Phvul.006G080700, Phvul.006G082100, Phvul.006G088400, Phvul.006G095100, Phvul.006G096500, Phvul.006G098500, Phvul.006G099600, Phvul.006G100300, Phvul.006G103800, Phvul.006G107400, Phvul.006G107900, Phvul.006G108200, Phvul.006G108300

Regulon: Phvul.007G227300 targets
